# Amino acid metabolism > biosynthesis > shikimate family > tryptophan > tryptophan synthase heterodimer > subunit alpha

Organism: Medicago truncatula
Source: MapMan bin assignment (PLAZA 5.0)

Genes assigned to this bin (2):
- Medtr7g096080
- Medtr7g102980

Identifier: 4.1.5.3.5.1
Parent bin: Amino acid metabolism > biosynthesis > shikimate family > tryptophan > tryptophan synthase heterodimer
